L-asparagine biosynthesis in Drosophila grimshawi

Class: Amino-acid biosynthesis. Proteins placed by automatic annotation (unreviewed entries).

Sub-pathway: L-asparagine from L-aspartate (L-Gln route)
Step 1 of 1: asparagine synthase (glutamine-hydrolyzing) (EC 6.3.5.4). Genes: Dgri\GH14964 (Dgri_GH14964, B4J145), Dgri\GH14963 (Dgri_GH14963, B4J146)
  L-aspartate + L-glutamine + ATP + H2O = L-asparagine + L-glutamate + AMP + diphosphate + H(+) [RHEA:12228]
